Acetyl-CoA biosynthesis in Gleimia coleocanis DSM 15436

Class: Metabolic intermediate biosynthesis. Proteins placed by automatic annotation (unreviewed entries).

Sub-pathway: acetyl-CoA from acetate
Step 1 of 2: acetate kinase (EC 2.7.2.1). Genes: ackA (HMPREF0044_0713, C0W0X0)
  acetate + ATP = acetyl phosphate + ADP [RHEA:11352]
